Pyrimidine metabolism in Oleispira sp.
Subsystem of Oleispira_sp__MAG_04__testmultiplegenomes_RAST_fbamodel_SEED_model (TheMEMOLab/SalmonMicrobialGenomeAtlas_SMGA), a genome-scale metabolic model of Oleispira sp.. It holds 38 reactions and 28 genes.
The model file names no subsystems; reactions are grouped by the subsystem or pathway that their identifiers have in BiGG, VMH, KEGG or MetaCyc, so a group may be only a fragment of its pathway.

- ATP + CMP + H+ <=> ADP + CDP in the cytosol_0. ATP:CMP phosphotransferase (EC 2.7.4.14, 2.7.4.25), encoded by Oleispira_sp._MAG_04__testmultiplegenomes.RAST.CDS.2236.
- H2O + CDP => Phosphate + CMP + 2 H+ in the cytosol_0. CDP phosphohydrolase (EC 3.6.1.5, 3.6.1.6), encoded by Oleispira_sp._MAG_04__testmultiplegenomes.RAST.CDS.280.
- CDP + trdrd => H2O + dCDP + trdox in the cytosol_0. 2'-Deoxycytidine diphosphate:oxidized-thioredoxin 2'-oxidoreductase (EC 1.17.4.1), encoded by Oleispira_sp._MAG_04__testmultiplegenomes.RAST.CDS.910 or Oleispira_sp._MAG_04__testmultiplegenomes.RAST.CDS.1673 or Oleispira_sp._MAG_04__testmultiplegenomes.RAST.CDS.1672.
- ATP + dCDP <=> ADP + dCTP in the cytosol_0. ATP dCDP phosphotransferase (EC 2.7.4.6), encoded by Oleispira_sp._MAG_04__testmultiplegenomes.RAST.CDS.3334.
- H2O + H+ + dCTP => NH3 + dUTP in the cytosol_0. dCTP aminohydrolase (EC 3.5.4.13), encoded by Oleispira_sp._MAG_04__testmultiplegenomes.RAST.CDS.3428.
- ATP + dUDP <=> ADP + dUTP in the cytosol_0. ATP dUDP phosphotransferase (EC 2.7.4.6), encoded by Oleispira_sp._MAG_04__testmultiplegenomes.RAST.CDS.3334.
- H2O + dUTP => PPi + 2 H+ + dUMP in the cytosol_0. dUTP nucleotidohydrolase (EC 3.6.1.19, 3.6.1.23), encoded by Oleispira_sp._MAG_04__testmultiplegenomes.RAST.CDS.3199.
- ATP + H+ + dUMP <=> ADP + dUDP in the cytosol_0. ATP dUMP phosphotransferase (EC 2.7.4.4, 2.7.4.9), encoded by Oleispira_sp._MAG_04__testmultiplegenomes.RAST.CDS.1267.
- H2O + dUMP => Phosphate + Deoxyuridine in the cytosol_0. 2 Deoxyuridine 5 monophosphate phosphohydrolase (EC 3.1.3.5), encoded by Oleispira_sp._MAG_04__testmultiplegenomes.RAST.CDS.419 or Oleispira_sp._MAG_04__testmultiplegenomes.RAST.CDS.419 or Oleispira_sp._MAG_04__testmultiplegenomes.RAST.CDS.3174.
- 5-10-Methylenetetrahydrofolate + dUMP => dTMP + Dihydrofolate in the cytosol_0. 5,10-Methylenetetrahydrofolate:dUMP C-methyltransferase (EC 2.1.1.45), encoded by Oleispira_sp._MAG_04__testmultiplegenomes.RAST.CDS.3089.
- H2O + dTMP => Phosphate + Thymidine in the cytosol_0. Thymidylate 5'-phosphohydrolase (EC 3.1.3.35, 3.1.3.5), encoded by Oleispira_sp._MAG_04__testmultiplegenomes.RAST.CDS.3174 or Oleispira_sp._MAG_04__testmultiplegenomes.RAST.CDS.419.
- ATP + H+ + dTMP <=> ADP + dTDP in the cytosol_0. ATP:dTMP phosphotransferase (EC 2.7.4.12, 2.7.4.13, 2.7.4.9), encoded by Oleispira_sp._MAG_04__testmultiplegenomes.RAST.CDS.1267.
- ATP + dTDP <=> ADP + TTP in the cytosol_0. ATP dTDP phosphotransferase (EC 2.7.4.6), encoded by Oleispira_sp._MAG_04__testmultiplegenomes.RAST.CDS.3334.
- ATP + H+ + dCMP <=> ADP + dCDP in the cytosol_0. ATP dCMP phosphotransferase (EC 2.7.4.14, 2.7.4.25), encoded by Oleispira_sp._MAG_04__testmultiplegenomes.RAST.CDS.2236.
- ATP + CDP <=> ADP + CTP in the cytosol_0. ATP CDP phosphotransferase (EC 2.7.4.6), encoded by Oleispira_sp._MAG_04__testmultiplegenomes.RAST.CDS.3334.
- H2O + CTP + H+ => NH3 + UTP in the cytosol_0. CTP aminohydrolase (EC 3.5.4.13), encoded by Oleispira_sp._MAG_04__testmultiplegenomes.RAST.CDS.3428.
- H2O + UTP => PPi + 2 H+ + UMP in the cytosol_0. Uridine triphosphate pyrophosphohydrolase (EC 3.6.1.19, 3.6.1.8), encoded by Oleispira_sp._MAG_04__testmultiplegenomes.RAST.CDS.3352.
- H2O + UMP => Phosphate + Uridine in the cytosol_0. Uridine 5'-monophosphate phosphohydrolase (EC 3.1.3.5), encoded by Oleispira_sp._MAG_04__testmultiplegenomes.RAST.CDS.3174 or Oleispira_sp._MAG_04__testmultiplegenomes.RAST.CDS.419.
- ATP + H+ + UMP <=> ADP + UDP in the cytosol_0. ATP UMP phosphotransferase (EC 2.7.4.14, 2.7.4.22, 2.7.4.4), encoded by Oleispira_sp._MAG_04__testmultiplegenomes.RAST.CDS.2261.
- H2O + ATP + L-Glutamine + UTP => ADP + Phosphate + L-Glutamate + CTP + 2 H+ in the cytosol_0. UTP L glutamine amido ligase ADP forming (EC 6.3.4.2), encoded by Oleispira_sp._MAG_04__testmultiplegenomes.RAST.CDS.425.
- H2O + CTP => PPi + CMP + 2 H+ in the cytosol_0. CTP diphosphohydrolase diphosphate forming (EC 3.6.1.-, 3.6.1.65, 3.6.1.8), encoded by Oleispira_sp._MAG_04__testmultiplegenomes.RAST.CDS.3352.
- ATP + NH3 + UTP => ADP + Phosphate + CTP + 2 H+ in the cytosol_0. UTP:ammonia ligase(ADP-forming) (EC 6.3.4.2), encoded by Oleispira_sp._MAG_04__testmultiplegenomes.RAST.CDS.425.
- ATP + UDP <=> ADP + UTP in the cytosol_0. ATP UDP phosphotransferase (EC 2.7.4.6), encoded by Oleispira_sp._MAG_04__testmultiplegenomes.RAST.CDS.3334.
- ATP + 2'-Deoxy-5-hydroxymethylcytidine-5'-diphosphate => ADP + 2'-Deoxy-5-hydroxymethylcytidine-5'-triphosphate in the cytosol_0. ATP 2 deoxy 5 hydroxymethylcytidine 5 diphosphate phosphotransferase (EC 2.7.4.6), encoded by Oleispira_sp._MAG_04__testmultiplegenomes.RAST.CDS.3334.
- H2O + dCMP => Phosphate + Deoxycytidine in the cytosol_0. 2'-Deoxycytidine 5'-monophosphate phosphohydrolase (EC 3.1.3.-, 3.1.3.5), encoded by Oleispira_sp._MAG_04__testmultiplegenomes.RAST.CDS.419 or Oleispira_sp._MAG_04__testmultiplegenomes.RAST.CDS.3174.
- PRPP + Orotate => PPi + H+ + Orotidylic acid in the cytosol_0. Orotidine 5 phosphate diphosphate phospho alpha D ribosyl transferase (EC 2.4.2.10), encoded by Oleispira_sp._MAG_04__testmultiplegenomes.RAST.CDS.3204.
- H+ + Orotidylic acid => CO2 + UMP in the cytosol_0. orotidine 5 phosphate carboxy lyase UMP forming (EC 4.1.1.23), encoded by Oleispira_sp._MAG_04__testmultiplegenomes.RAST.CDS.2241.
- H2O + S-Dihydroorotate <=> H+ + N-Carbamoyl-L-aspartate in the cytosol_0. (S)-Dihydroorotate amidohydrolase (EC 3.5.2.3), encoded by Oleispira_sp._MAG_04__testmultiplegenomes.RAST.CDS.1655 or Oleispira_sp._MAG_04__testmultiplegenomes.RAST.CDS.3155.
- H2O + 2',3'-Cyclic CMP => H+ + 3'-CMP in the cytosol_0. 2',3'-Cyclic CMP 3'-nucleotidohydrolase (EC 3.1.4.16), encoded by Oleispira_sp._MAG_04__testmultiplegenomes.RAST.CDS.3913.
- H2O + CMP => Phosphate + Cytidine in the cytosol_0. Cytidine-5'-monophosphate phosphohydrolase (EC 3.1.3.5, 3.1.3.91), encoded by Oleispira_sp._MAG_04__testmultiplegenomes.RAST.CDS.3174 or Oleispira_sp._MAG_04__testmultiplegenomes.RAST.CDS.419.
- H2O + 2',3'-Cyclic UMP => H+ + 3'-UMP in the cytosol_0. 2',3'-Cyclic UMP 3'-nucleotidohydrolase (EC 3.1.4.16), encoded by Oleispira_sp._MAG_04__testmultiplegenomes.RAST.CDS.3913.
- Uracil + PRPP => PPi + H+ + UMP in the cytosol_0. UMP diphosphate phospho alpha D ribosyltransferase (EC 2.4.2.9), encoded by Oleispira_sp._MAG_04__testmultiplegenomes.RAST.CDS.2874 and Oleispira_sp._MAG_04__testmultiplegenomes.RAST.CDS.3153.
- H2O + UDP => Phosphate + 2 H+ + UMP in the cytosol_0. UDP phosphohydrolase (EC 3.6.1.5, 3.6.1.6), encoded by Oleispira_sp._MAG_04__testmultiplegenomes.RAST.CDS.280.
- H2O + 2 ATP + L-Glutamine + H2CO3 => 2 ADP + Phosphate + L-Glutamate + 2 H+ + Carbamoylphosphate in the cytosol_0. hydrogen carbonate L glutamine amido ligase ADP forming carbamate phosphorylating (EC 6.3.5.5), encoded by Oleispira_sp._MAG_04__testmultiplegenomes.RAST.CDS.1362 and Oleispira_sp._MAG_04__testmultiplegenomes.RAST.CDS.1361.
- L-Aspartate + Carbamoylphosphate => Phosphate + H+ + N-Carbamoyl-L-aspartate in the cytosol_0. Carbamoyl-phosphate:L-aspartate carbamoyltransferase (EC 2.1.3.2), encoded by Oleispira_sp._MAG_04__testmultiplegenomes.RAST.CDS.3154.
- H2O + CMP <=> ribose-5-phosphate + Cytosine in the cytosol_0. Cytidine 5 monophosphate phosphoribohydrolase (EC 3.2.2.10), encoded by Oleispira_sp._MAG_04__testmultiplegenomes.RAST.CDS.773.
- UDP + trdrd => H2O + dUDP + trdox in the cytosol_0. 2 Deoxyuridine 5 diphosphate oxidized thioredoxin 2 oxidoreductase (EC 1.17.4.1), encoded by Oleispira_sp._MAG_04__testmultiplegenomes.RAST.CDS.910 or Oleispira_sp._MAG_04__testmultiplegenomes.RAST.CDS.1673 or Oleispira_sp._MAG_04__testmultiplegenomes.RAST.CDS.1672.
- NADP + trdrd => NADPH + H+ + trdox in the cytosol_0. NADPH oxidized thioredoxin oxidoreductase (EC 1.6.4.5, 1.8.1.9), encoded by Oleispira_sp._MAG_04__testmultiplegenomes.RAST.CDS.3616 or Oleispira_sp._MAG_04__testmultiplegenomes.RAST.CDS.3654.

Genes: Oleispira_sp._MAG_04__testmultiplegenomes.RAST.CDS.2236, Oleispira_sp._MAG_04__testmultiplegenomes.RAST.CDS.3334, Oleispira_sp._MAG_04__testmultiplegenomes.RAST.CDS.419, Oleispira_sp._MAG_04__testmultiplegenomes.RAST.CDS.3174, Oleispira_sp._MAG_04__testmultiplegenomes.RAST.CDS.2241, Oleispira_sp._MAG_04__testmultiplegenomes.RAST.CDS.3204, Oleispira_sp._MAG_04__testmultiplegenomes.RAST.CDS.1655, Oleispira_sp._MAG_04__testmultiplegenomes.RAST.CDS.3155, Oleispira_sp._MAG_04__testmultiplegenomes.RAST.CDS.3913, Oleispira_sp._MAG_04__testmultiplegenomes.RAST.CDS.3352, Oleispira_sp._MAG_04__testmultiplegenomes.RAST.CDS.280, Oleispira_sp._MAG_04__testmultiplegenomes.RAST.CDS.2874, Oleispira_sp._MAG_04__testmultiplegenomes.RAST.CDS.3153, Oleispira_sp._MAG_04__testmultiplegenomes.RAST.CDS.425, Oleispira_sp._MAG_04__testmultiplegenomes.RAST.CDS.3154, Oleispira_sp._MAG_04__testmultiplegenomes.RAST.CDS.3428, Oleispira_sp._MAG_04__testmultiplegenomes.RAST.CDS.1362, Oleispira_sp._MAG_04__testmultiplegenomes.RAST.CDS.1361, Oleispira_sp._MAG_04__testmultiplegenomes.RAST.CDS.1267, Oleispira_sp._MAG_04__testmultiplegenomes.RAST.CDS.773, Oleispira_sp._MAG_04__testmultiplegenomes.RAST.CDS.910, Oleispira_sp._MAG_04__testmultiplegenomes.RAST.CDS.1673, Oleispira_sp._MAG_04__testmultiplegenomes.RAST.CDS.1672, Oleispira_sp._MAG_04__testmultiplegenomes.RAST.CDS.2261, Oleispira_sp._MAG_04__testmultiplegenomes.RAST.CDS.3199, Oleispira_sp._MAG_04__testmultiplegenomes.RAST.CDS.3616, Oleispira_sp._MAG_04__testmultiplegenomes.RAST.CDS.3654, Oleispira_sp._MAG_04__testmultiplegenomes.RAST.CDS.3089